Tricarboxylic acid cycle in Salipiger profundus

Class: Carbohydrate metabolism. Proteins placed by automatic annotation (unreviewed entries).

Sub-pathway: isocitrate from oxaloacetate
Step 1 of 2: citrate synthase (unknown stereospecificity) (EC 2.3.3.16); citrate (Si)-synthase (EC 2.3.3.1). Genes: Ga0080559_TMP4253 (A0A1U7DA86)
  oxaloacetate + acetyl-CoA + H2O = citrate + CoA + H(+) [RHEA:16845]
Step 2 of 2: aconitate hydratase (EC 4.2.1.3); 2-methylisocitrate dehydratase (EC 4.2.1.99). Genes: Ga0080559_TMP3402 (A0A1U7D7W2)
  citrate = D-threo-isocitrate [RHEA:10336]
  (2S,3R)-3-hydroxybutane-1,2,3-tricarboxylate = 2-methyl-cis-aconitate + H2O [RHEA:17941]

Sub-pathway: succinate from succinyl-CoA (ligase route)
Step 1 of 1: succinate--CoA ligase (ADP-forming) (EC 6.2.1.5); succinate--CoA ligase (GDP-forming) (EC 6.2.1.4). Genes: sucD (Ga0080559_TMP1143, A0A1U7D1B8)
  succinate + ATP + CoA = succinyl-CoA + ADP + phosphate [RHEA:17661]
  GTP + succinate + CoA = succinyl-CoA + GDP + phosphate [RHEA:22120]
Step 1 of 1: succinate--CoA ligase (ADP-forming) (EC 6.2.1.5); succinate--CoA ligase (GDP-forming) (EC 6.2.1.4); malate--CoA ligase (EC 6.2.1.9). Genes: sucC (Ga0080559_TMP1141, A0A1U7D199)
  succinate + ATP + CoA = succinyl-CoA + ADP + phosphate [RHEA:17661]
  GTP + succinate + CoA = succinyl-CoA + GDP + phosphate [RHEA:22120]
  (S)-malate + ATP + CoA = (S)-malyl-CoA + ADP + phosphate [RHEA:26193]

Sub-pathway: fumarate from succinate (eukaryal route)
Step 1 of 1: succinate dehydrogenase (EC 1.3.5.1). Genes: Ga0080559_TMP1128 (A0A1U7D192), Ga0080559_TMP1124 (A0A1U7D1G6)
  a quinone + succinate = fumarate + a quinol [RHEA:40523]

Sub-pathway: (S)-malate from fumarate
Step 1 of 1: fumarate hydratase (EC 4.2.1.2). Genes: fumC (Ga0080559_TMP3793, A0A1U7D8X7)
  (S)-malate = fumarate + H2O [RHEA:12460]

Not placed at a step:
Other members. Genes: Ga0080559_TMP1129 (A0A1U7D1G7)
